Nitrate reduction (assimilation) in Acetobacter senegalensis

Class: Nitrogen metabolism. Proteins placed by automatic annotation (unreviewed entries).

Other members. Genes: nirB (ASN_3473, A0A0U5F064)
